Organism: Vanilla planifolia
Source: MapMan bin assignment (PLAZA 5.0)

Genes assigned to this bin (15):
HPP92_024358, HPP92_026609, HPP92_027488, HPP92_023787, HPP92_024356, HPP92_001468, HPP92_023586, HPP92_024846, HPP92_024845, HPP92_023582, HPP92_011125, HPP92_003848, HPP92_023788, HPP92_023793, HPP92_023577

MapMan bin: Secondary metabolism > terpenoids > terpene biosynthesis > mono-/sesquiterpene-/diterpene synthase
Identifier: 9.1.4.2
Parent bin: Secondary metabolism > terpenoids > terpene biosynthesis
